A KEGG organism pathway
Organism: Brumicola nitratireducens (Prokaryotes > Bacteria > other Gammaproteobacteria > Brumicola)
Projected from a reference pathway through KEGG orthologs, so not all of it need apply to this organism.

Reactions:
* Ammonia => L-Glutamine. ATP + L-Glutamate + Ammonia <=> ADP + Orthophosphate + L-Glutamine (R00253, EC 6.3.1.2). Catalysed by glutamine synthetase: GNIT_0584.
* L-Glutamate <=> Ammonia. L-Glutamate + NAD+ + H2O <=> 2-Oxoglutarate + Ammonia + NADH + H+ (R00243, EC 1.4.1.2). Catalysed by glutamate dehydrogenase: GNIT_1881.
* L-Glutamate <=> Ammonia. L-Glutamate + NADP+ + H2O <=> 2-Oxoglutarate + Ammonia + NADPH + H+ (R00248, EC 1.4.1.13, 1.4.1.4). Catalysed by glutamate dehydrogenase (NADP+): GNIT_3527; glutamate synthase (NADPH) large chain: gltB (GNIT_0877); glutamate synthase (NADPH) small chain: gltD (GNIT_0876).
* L-Glutamine => L-Glutamate. 2 L-Glutamate + NADP+ <=> L-Glutamine + 2-Oxoglutarate + NADPH + H+ (R00114, EC 1.4.1.13). Catalysed by glutamate synthase (NADPH) large chain: gltB; glutamate synthase (NADPH) small chain: gltD.
* CO2 => HCO3-. HCO3- + H+ <=> CO2 + H2O (R10092, EC 4.2.1.1). Catalysed by carbonic anhydrase: cynT (GNIT_1968), cynT (GNIT_3584).
* 2-Nitropropane => Nitrite. Ethylnitronate + Oxygen + Reduced FMN <=> Acetaldehyde + Nitrite + FMN + H2O (R00025, EC 1.13.12.16). Catalysed by nitronate monooxygenase: GNIT_0103.

The pathway described above: Nitrogen metabolism - Brumicola nitratireducens
KEGG pathway gni00910
Class: Metabolism > Energy metabolism
